Organism: Eucalyptus grandis
Source: MapMan bin assignment (PLAZA 5.0)

Genes assigned to this bin (1):
- LOC104415883 (chromatin assembly factor 1 subunit FAS2)

MapMan bin: Chromatin organisation > histone chaperone activities > CAF1 histone chaperone complex > component CAF1b/FAS2
Identifier: 12.2.1.2
Parent bin: Chromatin organisation > histone chaperone activities > CAF1 histone chaperone complex
